# beta-Alanine metabolism - Urbifossiella limnaea
KEGG pathway uli00410
Organism: Urbifossiella limnaea (Prokaryotes > Bacteria > Planctomycetota > Urbifossiella)
Projected from a reference pathway through KEGG orthologs, so not all of it need apply to this organism.
Only part of this genome's gene assignments is listed here.
Class: Metabolism > Metabolism of other amino acids

## Reactions
- Propenoyl-CoA <=> 3-Hydroxypropionyl-CoA. 3-Hydroxypropionyl-CoA <=> Propenoyl-CoA + H2O (R03045, EC 4.2.1.17). Catalysed by 3-hydroxyacyl-CoA dehydrogenase / enoyl-CoA hydratase / 3-hydroxybutyryl-CoA epimerase: fadJ_1 (ETAA1_11550).
- beta-Alanine <=> 3-Oxopropanoate. beta-Alanine + 2-Oxoglutarate <=> 3-Oxopropanoate + L-Glutamate (R00908, EC 2.6.1.19). Catalysed by 4-aminobutyrate aminotransferase: davT_1 (ETAA1_24940); 4-aminobutyrate aminotransferase / (S)-3-amino-2-methylpropionate transaminase / 5-aminovalerate transaminase: davT_2 (ETAA1_30920).
- beta-Alanine => Pantothenate. ATP + (R)-Pantoate + beta-Alanine <=> AMP + Diphosphate + Pantothenate (R02473, EC 6.3.2.1). Catalysed by pantoate--beta-alanine ligase: panC (ETAA1_27620).
- L-Aspartate => beta-Alanine. L-Aspartate <=> beta-Alanine + CO2 (R00489, EC 4.1.1.11). Catalysed by aspartate 1-decarboxylase: panD (ETAA1_49930).
- 3-Aminopropanal => beta-Alanine. 3-Aminopropanal + NAD+ + H2O <=> beta-Alanine + NADH + H+ (R00904, EC 1.2.1.3). Catalysed by aldehyde dehydrogenase (NAD+): aldHT (ETAA1_24920), betB (ETAA1_52020).
- 4-Aminobutyraldehyde => 4-Aminobutanoate. 4-Aminobutyraldehyde + NAD+ + H2O <=> 4-Aminobutanoate + NADH + H+ (R02549, EC 1.2.1.3). Catalysed by aldehyde dehydrogenase (NAD+): aldHT, betB.
- 1,3-Diaminopropane => 3-Aminopropanal. 1,3-Diaminopropane + Oxygen + H2O <=> 3-Aminopropanal + Ammonia + Hydrogen peroxide (R03139, EC 1.4.3.21). Catalysed by primary-amine oxidase: maoI (ETAA1_58450).
